# Methane metabolism - Treponema pallidum subsp. pallidum Nichols
KEGG pathway tpw00680
Organism: Treponema pallidum subsp. pallidum Nichols (Prokaryotes > Bacteria > Spirochaetota > Treponema)
Projected from a reference pathway through KEGG orthologs, so not all of it need apply to this organism.
Only part of this genome's gene assignments is listed here.
Class: Metabolism > Energy metabolism

Formaldehyde assimilation, ribulose monophosphate pathway (module M00345, partly present)
(1) D-Ribulose 5-phosphate + Formaldehyde => D-arabino-Hex-3-ulose 6-phosphate. Reaction R05338.
(2) D-arabino-Hex-3-ulose 6-phosphate => D-Fructose 6-phosphate. Reaction R05339.
(3) D-Fructose 6-phosphate => D-Fructose 1,6-bisphosphate. ATP + D-Fructose 6-phosphate <=> ADP + D-Fructose 1,6-bisphosphate (R00756, EC 2.7.1.11). Catalysed by 6-phosphofructokinase 1: pfk (TPANIC_0108).
(4) D-Fructose 1,6-bisphosphate <=> D-Glyceraldehyde 3-phosphate. D-Fructose 1,6-bisphosphate <=> Glycerone phosphate + D-Glyceraldehyde 3-phosphate (R01068, EC 4.1.2.13). Catalysed by fructose-bisphosphate aldolase, class II: fbaB (TPANIC_0662).

Further reactions
Glycine => L-Serine. 5,10-Methylenetetrahydrofolate + Glycine + H2O <=> Tetrahydrofolate + L-Serine (R00945, EC 2.1.2.1). Catalysed by glycine hydroxymethyltransferase: glyA (TPANIC_0329).
2-Phospho-D-glycerate <=> Phosphoenolpyruvate. 2-Phospho-D-glycerate <=> Phosphoenolpyruvate + H2O (R00658, EC 4.2.1.11). Catalysed by enolase 1/2/3: eno (TPANIC_0817).
Acetate <=> Acetyl phosphate. ATP + Acetate <=> ADP + Acetyl phosphate (R00315, EC 2.7.2.1). Catalysed by acetate kinase: ackA (TPANIC_0476).
Acetyl phosphate <=> Acetyl-CoA. Acetyl-CoA + Orthophosphate <=> CoA + Acetyl phosphate (R00230, EC 2.3.1.8). Catalysed by phosphate acetyltransferase: pta (TPANIC_0094).
L-Serine => 5,10-Methylenetetrahydromethanopterin. L-Serine + 5,6,7,8-Tetrahydromethanopterin <=> 5,10-Methylenetetrahydromethanopterin + Glycine + H2O (R09099, EC 2.1.2.1). Catalysed by glycine hydroxymethyltransferase: glyA.
